Photosynthesis - Baekduia sp. Peel2402
KEGG pathway baek00195
Organism: Baekduia sp. Peel2402
The steps and any description are KEGG's general ones. This genome's genes are matched to them by orthology.
Only part of this genome's gene assignments is listed here.
Class: Metabolism > Energy metabolism

## Genes
atpA (ACT01A_08655): F-type H+/Na+-transporting ATPase subunit alpha [K02111; EC 7.1.2.2, 7.2.2.1]
atpC (ACT01A_08640): F-type H+-transporting ATPase subunit epsilon [K02114]

## Modules complete in this genome
F-type ATPase, prokaryotes and chloroplasts (M00157)
